Pentose phosphate pathway in Fictibacillus enclensis

Class: Carbohydrate degradation. Proteins placed by automatic annotation (unreviewed entries).

Sub-pathway: D-ribose 5-phosphate from D-ribulose 5-phosphate (non-oxidative stage)
Step 1 of 1: ribose-5-phosphate isomerase (EC 5.3.1.6). Genes: rpiA (AS030_03655, A0A0V8JCB5)
  aldehydo-D-ribose 5-phosphate = D-ribulose 5-phosphate [RHEA:14657]

Sub-pathway: D-glyceraldehyde 3-phosphate and beta-D-fructose 6-phosphate from D-ribose 5-phosphate and D-xylulose 5-phosphate (non-oxidative stage)
Step 2 of 3: transaldolase (EC 2.2.1.2). Genes: tal (AS030_16135, A0A0V8J4J7)
  D-sedoheptulose 7-phosphate + D-glyceraldehyde 3-phosphate = D-erythrose 4-phosphate + beta-D-fructose 6-phosphate [RHEA:17053]

Sub-pathway: D-ribulose 5-phosphate from D-glucose 6-phosphate (oxidative stage)
Step 1 of 3: glucose-6-phosphate dehydrogenase (NADP(+)) (EC 1.1.1.49); glucose-6-phosphate dehydrogenase [NAD(P)(+)] (EC 1.1.1.363). Genes: zwf (AS030_06935, A0A0V8JEE5)
  D-glucose 6-phosphate + NADP(+) = 6-phospho-D-glucono-1,5-lactone + NADPH + H(+) [RHEA:15841]
Step 3 of 3: phosphogluconate dehydrogenase (NADP(+)-dependent, decarboxylating) (EC 1.1.1.44). Genes: AS030_02505 (A0A0V8JC18)
  6-phospho-D-gluconate + NADP(+) = D-ribulose 5-phosphate + CO2 + NADPH [RHEA:10116]
